Organism: Nonomuraea endophytica. Proteins placed by automatic annotation (unreviewed entries).

Sub-pathway: CoA from (R)-pantothenate
Step 1 of 5: pantothenate kinase (EC 2.7.1.33). Genes: coaA (HNR40_000521, A0A7W7ZWG6), coaX (HNR40_008322, A0A7W8EKQ2)
  (R)-pantothenate + ATP = (R)-4'-phosphopantothenate + ADP + H(+) [RHEA:16373]
Step 3 of 5: phosphopantothenoylcysteine decarboxylase (EC 4.1.1.36); phosphopantothenate--cysteine ligase (CTP) (EC 6.3.2.5). Genes: coaBC (HNR40_002511, A0A7W8A034)
  N-[(R)-4-phosphopantothenoyl]-L-cysteine + H(+) = (R)-4'-phosphopantetheine + CO2 [RHEA:16793]
  (R)-4'-phosphopantothenate + L-cysteine + CTP = N-[(R)-4-phosphopantothenoyl]-L-cysteine + CMP + diphosphate + H(+) [RHEA:19397]
Step 4 of 5: pantetheine-phosphate adenylyltransferase (EC 2.7.7.3). Genes: coaD (HNR40_002302, A0A7W8EEX2)
  (R)-4'-phosphopantetheine + ATP + H(+) = 3'-dephospho-CoA + diphosphate [RHEA:19801]
Step 5 of 5: dephospho-CoA kinase (EC 2.7.1.24). Genes: coaE (HNR40_002708, A0A7W8A0F0)
  3'-dephospho-CoA + ATP = ADP + CoA + H(+) [RHEA:18245]

Pathway: coenzyme A biosynthesis (cofactor biosynthesis) in Nonomuraea endophytica.
